One subsystem of iWV1314 (panAsp-GEM), a genome-scale metabolic model of Aspergillus oryzae: 100 reactions and 16 genes.

1. Amino acid permease
   L-alanine [extracellular space] → L-alanine [cytosol]
   Genes: AO090005000114

2. Amino acid permease
   L-alanine [extracellular space] → L-alanine [cytosol]
   Genes: AO090010000564

3. Amino acid permease
   L-alanine [extracellular space] → L-alanine [cytosol]
   Genes: AO090102000632

4. Amino acid permease
   L-alanine [extracellular space] → L-alanine [cytosol]
   Genes: AO090103000082

5. Dicarboxylic amino acid permease
   L-alanine [extracellular space] → L-alanine [cytosol]
   Genes: AO090011000820

6. Amino acid permease
   L-arginine [extracellular space] → L-arginine [cytosol]
   Genes: AO090005000114

7. Amino acid permease
   L-arginine [extracellular space] → L-arginine [cytosol]
   Genes: AO090010000564

8. Amino acid permease
   L-arginine [extracellular space] → L-arginine [cytosol]
   Genes: AO090102000632

9. Amino acid permease
   L-arginine [extracellular space] → L-arginine [cytosol]
   Genes: AO090103000082

10. Amino acid permease
   L-asparagine [extracellular space] → L-asparagine [cytosol]
   Genes: AO090005000114

11. Amino acid permease
   L-asparagine [extracellular space] → L-asparagine [cytosol]
   Genes: AO090010000564

12. Amino acid permease
   L-asparagine [extracellular space] → L-asparagine [cytosol]
   Genes: AO090102000632

13. Amino acid permease
   L-asparagine [extracellular space] → L-asparagine [cytosol]
   Genes: AO090103000082

14. Dicarboxylic amino acid permease
   L-asparagine [extracellular space] → L-asparagine [cytosol]
   Genes: AO090011000820

15. Amino acid permease
   L-aspartate [extracellular space] → L-aspartate [cytosol]
   Genes: AO090005000114

16. Amino acid permease
   L-aspartate [extracellular space] → L-aspartate [cytosol]
   Genes: AO090010000564

17. Amino acid permease
   L-aspartate [extracellular space] → L-aspartate [cytosol]
   Genes: AO090102000632

18. Amino acid permease
   L-aspartate [extracellular space] → L-aspartate [cytosol]
   Genes: AO090103000082

19. Amino acid permease for serine, aspartate and glutamate
   L-aspartate [extracellular space] → L-aspartate [cytosol]
   Genes: AO090011000116

20. Dicarboxylic amino acid permease
   L-aspartate [extracellular space] → L-aspartate [cytosol]
   Genes: AO090011000820

21. Amino acid permease
   L-cysteine [extracellular space] → L-cysteine [cytosol]
   Genes: AO090005000114

22. Amino acid permease
   L-cysteine [extracellular space] → L-cysteine [cytosol]
   Genes: AO090010000564

23. Amino acid permease
   L-cysteine [extracellular space] → L-cysteine [cytosol]
   Genes: AO090102000632

24. Amino acid permease
   L-cysteine [extracellular space] → L-cysteine [cytosol]
   Genes: AO090103000082

25. Amino acid permease
   glycine [extracellular space] → glycine [cytosol]
   Genes: AO090005000114

26. Amino acid permease
   glycine [extracellular space] → glycine [cytosol]
   Genes: AO090010000564

27. Amino acid permease
   glycine [extracellular space] → glycine [cytosol]
   Genes: AO090102000632

28. Amino acid permease
   glycine [extracellular space] → glycine [cytosol]
   Genes: AO090103000082

29. Dicarboxylic amino acid permease
   glycine [extracellular space] → glycine [cytosol]
   Genes: AO090011000820

30. Amino acid permease
   L-glutamate [extracellular space] → L-glutamate [cytosol]
   Genes: AO090005000114

31. Amino acid permease
   L-glutamate [extracellular space] → L-glutamate [cytosol]
   Genes: AO090010000564

32. Amino acid permease
   L-glutamate [extracellular space] → L-glutamate [cytosol]
   Genes: AO090102000632

33. Amino acid permease
   L-glutamate [extracellular space] → L-glutamate [cytosol]
   Genes: AO090103000082

34. Amino acid permease for serine, aspartate and glutamate
   L-glutamate [extracellular space] → L-glutamate [cytosol]
   Genes: AO090011000116

35. Dicarboxylic amino acid permease
   L-glutamate [extracellular space] → L-glutamate [cytosol]
   Genes: AO090011000820

36. Amino acid permease
   L-glutamine [extracellular space] → L-glutamine [cytosol]
   Genes: AO090005000114

37. Amino acid permease
   L-glutamine [extracellular space] → L-glutamine [cytosol]
   Genes: AO090010000564

38. Amino acid permease
   L-glutamine [extracellular space] → L-glutamine [cytosol]
   Genes: AO090102000632

39. Amino acid permease
   L-glutamine [extracellular space] → L-glutamine [cytosol]
   Genes: AO090103000082

40. Dicarboxylic amino acid permease
   L-glutamine [extracellular space] → L-glutamine [cytosol]
   Genes: AO090011000820

41. Amino acid permease
   L-histidine [extracellular space] → L-histidine [cytosol]
   Genes: AO090005000114

42. Amino acid permease
   L-histidine [extracellular space] → L-histidine [cytosol]
   Genes: AO090010000564

43. Amino acid permease
   L-histidine [extracellular space] → L-histidine [cytosol]
   Genes: AO090102000632

44. Amino acid permease
   L-histidine [extracellular space] → L-histidine [cytosol]
   Genes: AO090103000082

45. Amino acid permease
   L-isoleucine [extracellular space] → L-isoleucine [cytosol]
   Genes: AO090005000114

46. Amino acid permease
   L-isoleucine [extracellular space] → L-isoleucine [cytosol]
   Genes: AO090010000564

47. Amino acid permease
   L-isoleucine [extracellular space] → L-isoleucine [cytosol]
   Genes: AO090102000632

48. Amino acid permease
   L-isoleucine [extracellular space] → L-isoleucine [cytosol]
   Genes: AO090103000082

49. Amino acid permease
   L-leucine [extracellular space] → L-leucine [cytosol]
   Genes: AO090005000114

50. Amino acid permease
   L-leucine [extracellular space] → L-leucine [cytosol]
   Genes: AO090010000564

51. Amino acid permease
   L-leucine [extracellular space] → L-leucine [cytosol]
   Genes: AO090102000632

52. Amino acid permease
   L-leucine [extracellular space] → L-leucine [cytosol]
   Genes: AO090103000082

53. Amino acid permease
   L-methionine [extracellular space] → L-methionine [cytosol]
   Genes: AO090005000114

54. Amino acid permease
   L-methionine [extracellular space] → L-methionine [cytosol]
   Genes: AO090010000564

55. Amino acid permease
   L-methionine [extracellular space] → L-methionine [cytosol]
   Genes: AO090102000632

56. Amino acid permease
   L-methionine [extracellular space] → L-methionine [cytosol]
   Genes: AO090103000082

57. Methionine permease (High affinity)
   L-methionine [extracellular space] → L-methionine [cytosol]
   Genes: AO090023000646

58. Amino acid permease
   L-phenylalanine [extracellular space] → L-phenylalanine [cytosol]
   Genes: AO090005000114

59. Amino acid permease
   L-phenylalanine [extracellular space] → L-phenylalanine [cytosol]
   Genes: AO090010000564

60. Amino acid permease
   L-phenylalanine [extracellular space] → L-phenylalanine [cytosol]
   Genes: AO090102000632

61. Amino acid permease
   L-phenylalanine [extracellular space] → L-phenylalanine [cytosol]
   Genes: AO090103000082

62. Amino acid permease
   L-proline [extracellular space] → L-proline [cytosol]
   Genes: AO090005000114

63. Amino acid permease
   L-proline [extracellular space] → L-proline [cytosol]
   Genes: AO090010000564

64. Amino acid permease
   L-proline [extracellular space] → L-proline [cytosol]
   Genes: AO090102000632

65. Amino acid permease
   L-proline [extracellular space] → L-proline [cytosol]
   Genes: AO090103000082

66. Proline permease
   L-proline [extracellular space] → L-proline [cytosol]
   Genes: AO090010000119

67. Proline permease
   L-proline [extracellular space] → L-proline [cytosol]
   Genes: AO090011000293

68. Proline permease
   L-proline [extracellular space] → L-proline [cytosol]
   Genes: AO090011000034

69. Proline permease
   L-proline [extracellular space] → L-proline [cytosol]
   Genes: AO090026000738

70. Amino acid permease
   L-tryptophan [extracellular space] → L-tryptophan [cytosol]
   Genes: AO090005000114

71. Amino acid permease
   L-tryptophan [extracellular space] → L-tryptophan [cytosol]
   Genes: AO090010000564

72. Amino acid permease
   L-tryptophan [extracellular space] → L-tryptophan [cytosol]
   Genes: AO090102000632

73. Amino acid permease
   L-tryptophan [extracellular space] → L-tryptophan [cytosol]
   Genes: AO090103000082

74. Amino acid permease
   L-tyrosine [extracellular space] → L-tyrosine [cytosol]
   Genes: AO090005000114

75. Amino acid permease
   L-tyrosine [extracellular space] → L-tyrosine [cytosol]
   Genes: AO090010000564

76. Amino acid permease
   L-tyrosine [extracellular space] → L-tyrosine [cytosol]
   Genes: AO090102000632

77. Amino acid permease
   L-tyrosine [extracellular space] → L-tyrosine [cytosol]
   Genes: AO090103000082

78. Amino acid permease
   L-valine [extracellular space] → L-valine [cytosol]
   Genes: AO090005000114

79. Amino acid permease
   L-valine [extracellular space] → L-valine [cytosol]
   Genes: AO090010000564

80. Amino acid permease
   L-valine [extracellular space] → L-valine [cytosol]
   Genes: AO090102000632

81. Amino acid permease
   L-valine [extracellular space] → L-valine [cytosol]
   Genes: AO090103000082

82. Amino acid permease
   L-serine [extracellular space] → L-serine [cytosol]
   Genes: AO090005000114

83. Amino acid permease
   L-serine [extracellular space] → L-serine [cytosol]
   Genes: AO090010000564

84. Amino acid permease
   L-serine [extracellular space] → L-serine [cytosol]
   Genes: AO090102000632

85. Amino acid permease
   L-serine [extracellular space] → L-serine [cytosol]
   Genes: AO090103000082

86. Amino acid permease for serine, aspartate and glutamate
   L-serine [extracellular space] → L-serine [cytosol]
   Genes: AO090011000116

87. Dicarboxylic amino acid permease
   L-serine [extracellular space] → L-serine [cytosol]
   Genes: AO090011000820

88. Amino acid permease
   L-threonine [extracellular space] → L-threonine [cytosol]
   Genes: AO090005000114

89. Amino acid permease
   L-threonine [extracellular space] → L-threonine [cytosol]
   Genes: AO090010000564

90. Amino acid permease
   L-threonine [extracellular space] → L-threonine [cytosol]
   Genes: AO090102000632

91. Amino acid permease
   L-threonine [extracellular space] → L-threonine [cytosol]
   Genes: AO090103000082

92. Amino acid permease
   L-lysine [extracellular space] → L-lysine [cytosol]
   Genes: AO090005000114

93. Amino acid permease
   L-lysine [extracellular space] → L-lysine [cytosol]
   Genes: AO090010000564

94. Amino acid permease
   L-lysine [extracellular space] → L-lysine [cytosol]
   Genes: AO090102000632

95. Amino acid permease
   L-lysine [extracellular space] → L-lysine [cytosol]
   Genes: AO090103000082

96. Lysine specific permease (High affinity)
   L-lysine [extracellular space] → L-lysine [cytosol]
   Genes: AO090701000858

97. Gaba specific permease
   gamma-aminobutyrate [extracellular space] → gamma-aminobutyrate [cytosol]
   Genes: AO090011000204

98. Gaba specific permease
   gamma-aminobutyrate [extracellular space] → gamma-aminobutyrate [cytosol]
   Genes: AO090009000635

99. Choline transport protein
   choline [extracellular space] → choline [cytosol]
   Genes: AO090009000552

100. Choline transport protein
   choline [extracellular space] → choline [cytosol]
   Genes: AO090102000493

Subsystem: Transport, plasma membrane (Amino acids)